A KEGG organism pathway
Organism: Deefgea tanakiae (Prokaryotes > Bacteria > Betaproteobacteria > Deefgea)
The steps and any description are KEGG's general ones. This genome's genes are matched to them by orthology.

Genes
* K4H28_00365: TolC family outer membrane protein [K12340]
* gspD (K4H28_09475): type II secretion system secretin GspD [K02453]
* K4H28_01730: type II secretion system F family protein [K02455]
* gspF (K4H28_09465): type II secretion system inner membrane protein GspF [K02455]
* K4H28_01690: type II secretion system GspH family protein [K02456]
* K4H28_01695: type II secretion system GspH family protein [K02456]
* gspG (K4H28_01735): type II secretion system major pseudopilin GspG [K02456]
* gspG (K4H28_09455): type II secretion system major pseudopilin GspG [K02456]
* K4H28_01725: GspE/PulE family protein [K02454; EC 7.4.2.8]
* gspE (K4H28_09480): type II secretion system ATPase GspE [K02454; EC 7.4.2.8]
* tadA (K4H28_12850): Flp pilus assembly complex ATPase component TadA [K02454; EC 7.4.2.8]
* secD (K4H28_06410): protein translocase subunit SecD [K03072]
* secF (K4H28_06405): protein translocase subunit SecF [K03074]
* secE (K4H28_12490): preprotein translocase subunit SecE [K03073]
* secG (K4H28_04230): preprotein translocase subunit SecG [K03075]
* secY (K4H28_12325): preprotein translocase subunit SecY [K03076]
* yajC (K4H28_06415): preprotein translocase subunit YajC [K03210]
* yidC (K4H28_16610): membrane protein insertase YidC [K03217]
* secA (K4H28_16250): preprotein translocase subunit SecA [K03070; EC 7.4.2.8]
* ftsY (K4H28_16300): signal recognition particle-docking protein FtsY [K03110]
* secB (K4H28_01145): protein-export chaperone SecB [K03071]
* ffh (K4H28_12245): signal recognition particle protein [K03106; EC 3.6.5.4]
* tatA (K4H28_13050): Sec-independent protein translocase subunit TatA [K03116]
* tatB (K4H28_13055): Sec-independent protein translocase protein TatB [K03117]
* tatC (K4H28_13060): twin-arginine translocase subunit TatC [K03118]

The pathway described above: Bacterial secretion system - Deefgea tanakiae
KEGG pathway dtk03070
Class: Environmental Information Processing > Membrane transport
